Ornithine biosynthesis

Organism: Beta vulgaris
Source: Plant Reactome R-BVU-1119539; GO: L-ornithine biosynthetic process (GO:0006592)

Inferred computationally, by protein orthology, from the curated rice pathway; names of forms and residue numbers follow that pathway's proteins.

Part of: Amino acid biosynthesis

Steps in order:

Step 1. L-Glu converts to NAcGlu
L-Glu + Ac-CoA -> NAcGlu + CoA-SH
Compartment: plastid stroma
Enzyme or catalyst: LOC104894962, L-glutamate N-acetyltransferase activity, acting on acetyl-CoA as donor (EC 2.3.1.1)
Where:
  L-Glu = L-glutamate(1-)
  Ac-CoA = acetyl-CoA(4-)
  NAcGlu = N-acetyl-L-glutamic acid
  CoA-SH = coenzyme A(4-)
Next: step 2

Step 2. Conversion of NAcGlu to N-acetylglutamyl phosphate
NAcGlu + ATP -> N-acetylglutamyl-phosphate + ADP
Compartment: plastid stroma
Enzyme or catalyst: LOC104888699, acetylglutamate kinase activity (EC 2.7.2.8)
Where:
  N-acetylglutamyl-phosphate = N-acetyl-L-gamma-glutamyl phosphate
Next: step 3

Step 3. Conversion of N-acetylglutamyl phosphate to N-acetyl-L-glutamate-5-semialdehyde
N-acetylglutamyl-phosphate + NADPH -> N-acetyl-L-glutamate 5-semialdehyde + NADP+ + Pi
Compartment: plastid stroma
Enzyme or catalyst: Homologues of N-acetyl-gamma-glutamyl-phosphate reductase, N-acetyl-gamma-glutamyl-phosphate reductase (NADP+) activity (EC 1.2.1.38)
Where:
  N-acetyl-L-glutamate 5-semialdehyde = 2-acetamido-5-oxopentanoic acid
  Homologues of N-acetyl-gamma-glutamyl-phosphate reductase = any of LOC104885186, LOC104906821
Next: step 4

Step 4. Conversion of L-Glu to N-acetyl-L-ornithine
L-Glu + N-acetyl-L-glutamate 5-semialdehyde -> N-acetyl-L-ornithine + 2OG
Compartment: plastid stroma
Enzyme or catalyst: Homologues of acetylornithine transaminase, aspartate-semialdehyde dehydrogenase (NADP+) activity (EC 1.2.1.11)
Where:
  N-acetyl-L-ornithine = N(2)-acetyl-L-ornithine
  2OG = 2-oxoglutarate(2-)
  Homologues of acetylornithine transaminase = any of LOC109136050, LOC104904493
Next: step 5
Leads on, in another pathway, to: Synthesis of L-Ornithine catalyzed by acetyltransferase (in Arginine biosynthesis)

Step 5. Synthesis of L-Ornithine catalyzed by deacetylase
N-acetyl-L-ornithine + H2O -> L-Orn + CH3COO-
Compartment: plastid stroma
Enzyme or catalyst: LOC104892923, acetylornithine deacetylase activity (EC 3.5.1.16)
Where:
  L-Orn = L-ornithinium(1+)
  CH3COO- = acetic acid

Genes (7): LOC104885186, LOC104888699, LOC104892923, LOC104894962, LOC104904493, LOC104906821, LOC109136050